Organism: Nomascus leucogenys. Proteins placed by automatic annotation (unreviewed entries).

Sub-pathway: (R)-noradrenaline from dopamine
Step 1 of 1: dopamine beta-monooxygenase (EC 1.14.17.1). Genes: DBH (G1RSE9)
  dopamine + 2 L-ascorbate + O2 = (R)-noradrenaline + 2 monodehydro-L-ascorbate radical + H2O [RHEA:19117]

Pathway: (R)-noradrenaline biosynthesis (catecholamine biosynthesis) in Nomascus leucogenys.
